Mycobacterium avium subsp. hominissuis HP17

Carbohydrate-active enzymes of this genome, by CAZy family (locus or protein name [GenBank protein]).
Taxonomy ID: 439334
Lineage: cellular organisms; Bacteria; Bacillati; Actinomycetota; Actinomycetes; Mycobacteriales; Mycobacteriaceae; Mycobacterium; Mycobacterium avium complex (MAC); Mycobacterium avium
Glycoside Hydrolases (GH) in 40 proteins; GlycosylTransferases (GT) in 56 proteins; Carbohydrate Esterases (CE) in 18 proteins; Carbohydrate-Binding Modules (CBM) in 5 proteins

GH3
  BEP52_22790 [ATO64785.2]
  BEP52_22465 [ATO64726.2]
GH5
  BEP52_15080 [ATO63467.2]
  BEP52_01390 [ATO61111.2]
GH6
  BEP52_01360 [ATO61109.1]
GH13
  BEP52_13060 [ATO63119.1]
  BEP52_10940 (TreY) [ATO62750.1]
  BEP52_23315 (TreS) [ATO65427.2]
  BEP52_07195 [ATO62096.2]
  BEP52_07945 [ATO62230.2]
GH15
  BEP52_08335 [ATO62297.2]
  BEP52_11510 [ATO62853.2]
GH16
  BEP52_13425 [ATO63182.1]
  BEP52_22090 [ATO64663.1]
GH38
  BEP52_20395 [ATO64378.2]
GH57
  BEP52_17095 [ATO63811.2]
GH65
  BEP52_19600 [ATO64234.2]
GH76
  BEP52_21800 [ATO64617.2]
GH77
  BEP52_12610 (MalQ) [ATO63039.2]
GH92
  BEP52_20635 [ATO64416.2]
GH172
  BEP52_01545 [ATO61142.2]
GH176
  BEP52_04405 [ATO61628.2]
GH178
  BEP52_13445 [ATO63185.2]
GH183
  BEP52_04460 [ATO65077.3]
  BEP52_01705 [ATO61167.2]
  BEP52_01380 [ATO65018.1]
GHnc
  BEP52_05580 [ATO65099.1]
  BEP52_23805 (fragment) [ATO64971.1]
  BEP52_04255 [ATO61601.1]
  BEP52_13160 [ATO63136.1]
  BEP52_08045 (fragment) [ATO62246.2]
  BEP52_16805 [ATO65298.2]
  BEP52_06585 [ATO65120.3]
  BEP52_02960 [ATO61378.2]
  BEP52_07710 [ATO62193.1]
  BEP52_13460 [ATO63188.1]
GT1
  BEP52_05425 (fragment) [ATO61790.1]
  BEP52_15940 [ATO65280.1]
  BEP52_16085 [QBB84794.1]
  BEP52_10700 [ATO62714.2]
  BEP52_17660 [ATO63902.2]
  BEP52_13495 [ATO63195.2]
  BEP52_05420 (fragment) [ATO61789.2]
  BEP52_10680 [ATO62710.2]
  BEP52_10685 [ATO62711.2]
GT2
  BEP52_10755 [ATO62718.2]
  BEP52_20885 [ATO64458.1]
  BEP52_14160 [ATO63313.1]
  BEP52_01000 [ATO61053.2]
  BEP52_20215 (MftF) [ATO64345.2]
  BEP52_18875 (fragment) [ATO65345.2]
  BEP52_02180 [ATO61243.2]
  BEP52_01140 [ATO61075.2]
  BEP52_18105 [ATO63983.2]
  BEP52_18120 [ATO63986.2]
GT4
  BEP52_06520 [ATO61984.1]
  BEP52_17100 [ATO63812.1]
  BEP52_22580 [ATO64747.1]
  BEP52_20790 [ATO64441.1]
  BEP52_13455 [ATO63187.2]
  BEP52_14855 [ATO63425.2]
  BEP52_09250 [ATO62462.2]
  BEP52_09605 [ATO62522.2]
  BEP52_21185 (MshA) [ATO64505.2]
  BEP52_18100 [ATO63982.2]
  BEP52_05435 [ATO61792.2]
  BEP52_05395 [ATO61785.2]
  BEP52_18010 [ATO65323.2]
  BEP52_04400 [ATO61627.2]
GT9
  BEP52_18125 [ATO65325.2]
  BEP52_18145 [ATO65324.2]
GT20
  BEP52_02890 [ATO61367.2]
GT28
  BEP52_14705 (MurG) [ATO63400.2]
GT35
  BEP52_07200 [QBB84765.1]
GT39
  BEP52_05340 [ATO61774.2]
GT51
  BEP52_00360 [ATO60938.2]
  BEP52_01965 [ATO61212.2]
GT53
  BEP52_01070 [ATO61065.2]
  BEP52_01075 [ATO61066.2]
  BEP52_04720 [ATO61672.3]
  BEP52_01095 [ATO61070.2]
GT81
  BEP52_06500 [ATO61980.2]
GT83
  BEP52_22085 [ATO64662.1]
  BEP52_11300 [ATO62815.2]
GT85
  BEP52_01100 [ATO61071.1]
GT87
  BEP52_14820 [ATO63419.2]
  BEP52_06235 [ATO61937.2]
GT89
  BEP52_01015 [ATO61056.2]
GT119
  BEP52_14710 (FtsW) [ATO63401.2]
  BEP52_00120 [ATO60896.2]
GTnc
  BEP52_18095 [ATO63981.2]
  BEP52_05430 [ATO61791.2]
CE1
  BEP52_13170 [ATO63138.1]
  BEP52_01020 [ATO61057.2]
  BEP52_01025 [ATO65007.2]
  BEP52_23300 [ATO64880.2]
CE4
  BEP52_05860 [ATO61869.1]
CE5
  BEP52_07875 [ATO62219.1]
  BEP52_01570 [ATO61146.1]
  BEP52_13435 [ATO65229.1]
  BEP52_23490 [ATO64912.1]
  BEP52_12490 [ATO65217.1]
  BEP52_19130 [ATO65348.2]
  BEP52_13525 [ATO63201.2]
  BEP52_15340 [ATO63509.2]
  BEP52_19805 [ATO64269.2]
  BEP52_19810 [ATO64270.2]
CE9
  BEP52_19400 (NagA) [ATO64198.2]
CE14
  BEP52_05800 (McA) [ATO61858.2]
  BEP52_06290 (MshB) [ATO65110.2]
CBM2
  BEP52_13670 [ATO63227.1]
CBM48+GH13
  BEP52_10945 (GlgX) [ATO62751.1]
  BEP52_07190 (GlgB) [ATO62095.2]
  BEP52_10935 (TreZ) [ATO62749.2]
  BEP52_18190 (GlgX) [ATO63998.2]